A KEGG organism pathway
Organism: Actinoplanes friuliensis (Prokaryotes > Bacteria > Actinomycetota > Actinoplanes)
The steps and any description are KEGG's general ones. This genome's genes are matched to them by orthology.

## Reaction sequence 1
1) Phosphatidylethanolamine => Phosphatidyl-N-methylethanolamine. S-Adenosyl-L-methionine + Phosphatidylethanolamine <=> S-Adenosyl-L-homocysteine + Phosphatidyl-N-methylethanolamine (R02056, EC 2.1.1.17). Catalysed by phosphatidylethanolamine/phosphatidyl-N-methylethanolamine N-methyltransferase: AFR_15230.
2) Phosphatidyl-N-methylethanolamine => Phosphatidyl-N-dimethylethanolamine. S-Adenosyl-L-methionine + Phosphatidyl-N-methylethanolamine <=> S-Adenosyl-L-homocysteine + Phosphatidyl-N-dimethylethanolamine (R03424, EC 2.1.1.71). Catalysed by phosphatidylethanolamine/phosphatidyl-N-methylethanolamine N-methyltransferase: AFR_15230.
3) Phosphatidyl-N-dimethylethanolamine => Phosphatidylcholine. S-Adenosyl-L-methionine + Phosphatidyl-N-dimethylethanolamine <=> S-Adenosyl-L-homocysteine + Phosphatidylcholine (R01320, EC 2.1.1.71). Catalysed by phosphatidylethanolamine/phosphatidyl-N-methylethanolamine N-methyltransferase: AFR_15230.

## Reaction sequence 2
1) Phosphatidate => CDP-diacylglycerol. CTP + Phosphatidate <=> Diphosphate + CDP-diacylglycerol (R01799, EC 2.7.7.41). Catalysed by phosphatidate cytidylyltransferase: AFR_36200.
2) CDP-diacylglycerol => Phosphatidylserine. CDP-diacylglycerol + L-Serine <=> CMP + Phosphatidylserine (R01800, EC 2.7.8.8). Catalysed by CDP-diacylglycerol---serine O-phosphatidyltransferase: AFR_05000.
3) Phosphatidylserine => Phosphatidylethanolamine. Phosphatidylserine <=> Phosphatidylethanolamine + CO2 (R02055, EC 4.1.1.65). Catalysed by phosphatidylserine decarboxylase: AFR_05005.

## Further reactions
- 1,2-Diacyl-sn-glycerol => Phosphatidate. ATP + 1,2-Diacyl-sn-glycerol <=> ADP + Phosphatidate (R02240, EC 2.7.1.107). Catalysed by diacylglycerol kinase (ATP): AFR_26335.
- Phosphatidylcholine => Choline phosphate + 1,2-Diacyl-sn-glycerol. Phosphatidylcholine + H2O <=> 1,2-Diacyl-sn-glycerol + Choline phosphate (R01312, EC 3.1.4.3). Catalysed by phospholipase C: AFR_15205.
- sn-Glycero-3-phosphocholine => sn-Glycerol 3-phosphate + Choline. sn-Glycero-3-phosphocholine + H2O <=> Choline + sn-Glycerol 3-phosphate (R01030, EC 3.1.4.46). Catalysed by glycerophosphoryl diester phosphodiesterase: AFR_27435, AFR_35545, AFR_16165, AFR_25190, AFR_16760, AFR_42520.
- sn-Glycerol 3-phosphate <=> Glycerone phosphate. sn-Glycerol 3-phosphate + NAD+ <=> Glycerone phosphate + NADH + H+ (R00842, EC 1.1.1.94). Catalysed by glycerol-3-phosphate dehydrogenase (NAD(P)+): AFR_36650.
- 1-Acyl-sn-glycerol 3-phosphate => Phosphatidate. Phosphatidate + CoA <=> 1-Acyl-sn-glycerol 3-phosphate + Acyl-CoA (R02241, EC 2.3.1.51). Catalysed by 1-acyl-sn-glycerol-3-phosphate acyltransferase: AFR_09585, AFR_07630, AFR_22150, AFR_17900.
- Glycerone phosphate => sn-Glycerol 1-phosphate. sn-Glycerol 1-phosphate + NAD+ <=> Glycerone phosphate + NADH + H+ (R05679, EC 1.1.1.261). Catalysed by glycerol-1-phosphate dehydrogenase [NAD(P)+]: AFR_42400.
- Glycerone phosphate => sn-Glycerol 1-phosphate. sn-Glycerol 1-phosphate + NADP+ <=> Glycerone phosphate + NADPH + H+ (R05680, EC 1.1.1.261). Catalysed by glycerol-1-phosphate dehydrogenase [NAD(P)+]: AFR_42400.
- sn-Glycerol 3-phosphate <=> Glycerone phosphate. sn-Glycerol 3-phosphate + NADP+ <=> Glycerone phosphate + NADPH + H+ (R00844, EC 1.1.1.94). Catalysed by glycerol-3-phosphate dehydrogenase (NAD(P)+): AFR_36650.
- sn-Glycerol 3-phosphate <=> Glycerone phosphate. sn-Glycerol 3-phosphate + FAD <=> Glycerone phosphate + FADH2 (R00848, EC 1.1.5.3). Catalysed by glycerol-3-phosphate dehydrogenase: AFR_27465, AFR_40860.
- Phosphatidylethanolamine => Ethanolamine phosphate + 1,2-Diacyl-sn-glycerol. Phosphatidylethanolamine + H2O <=> 1,2-Diacyl-sn-glycerol + Ethanolamine phosphate (R02052, EC 3.1.4.3). Catalysed by phospholipase C: AFR_15205.
- sn-Glycero-3-phosphoethanolamine => Ethanolamine + sn-Glycerol 3-phosphate. sn-Glycero-3-phosphoethanolamine + H2O <=> Ethanolamine + sn-Glycerol 3-phosphate (R01470, EC 3.1.4.46). Catalysed by glycerophosphoryl diester phosphodiesterase: AFR_27435, AFR_35545, AFR_16165, AFR_25190, AFR_16760, AFR_42520.
- CDP-diacylglycerol => Phosphatidylglycerophosphate. CDP-diacylglycerol + sn-Glycerol 3-phosphate <=> CMP + Phosphatidylglycerophosphate (R01801, EC 2.7.8.5). Catalysed by CDP-diacylglycerol---glycerol-3-phosphate 3-phosphatidyltransferase: AFR_35805, AFR_22860.
- Phosphatidylglycerol => 1,2-Diacyl-sn-glycerol + 1,2-Diacyl-sn-glycerol. Phosphatidylglycerol + H2O <=> 1,2-Diacyl-sn-glycerol + sn-Glycerol 3-phosphate (R02027, EC 3.1.4.3). Catalysed by phospholipase C: AFR_15205.
- CDP-diacylglycerol + Phosphatidylglycerol => Cardiolipin. Phosphatidylglycerol + CDP-diacylglycerol <=> Cardiolipin + CMP (R02030, EC 2.7.8.41). Catalysed by cardiolipin synthase (CMP-forming): AFR_21060.

Name of this pathway: Glycerophospholipid metabolism - Actinoplanes friuliensis
KEGG pathway afs00564
Class: Metabolism > Lipid metabolism

## Modules complete in this genome
- Phosphatidylcholine (PC) biosynthesis, PE => PC (M00091)
- Phosphatidylethanolamine (PE) biosynthesis, PA => PS => PE (M00093)
